EMBL GEMs Methyloversatilis thermotolerans 3t: Glycine and Serine Metabolism
Organism: Methyloversatilis thermotolerans 3t
7 reactions and 6 genes.
The model file names no subsystems; reactions are grouped by the subsystem or pathway that their identifiers have in BiGG, VMH, KEGG or MetaCyc, so a group may be only a fragment of its pathway.

1. Glycerate kinase, EC 2.7.1.31
   ATP + (R)-Glycerate → D-Glycerate 2-phosphate + ADP + H+  (cytosol)
   Genes: WP_018413401.1

2. Phosphoglycerate dehydrogenase, EC 1.1.1.95
   3-Phospho-D-glycerate + Nicotinamide adenine dinucleotide → 3-Phosphohydroxypyruvate + H+ + Nicotinamide adenine dinucleotide - reduced  (cytosol)

3. Phosphoserine transaminase, EC 2.6.1.52
   3-Phosphohydroxypyruvate + L-Glutamate → 2-Oxoglutarate + O-Phospho-L-serine  (cytosol)
   Genes: WP_018410050.1 or WP_026224498.1

4. Phosphoserine phosphatase (L-serine), EC 3.1.3.3
   H2O + O-Phospho-L-serine → Phosphate + L-Serine  (cytosol)
   Genes: WP_018411248.1

5. Glycine hydroxymethyltransferase, reversible, EC 2.1.2.1
   L-Serine + 5,6,7,8-Tetrahydrofolate ⇌ Glycine + H2O + 5,10-Methylenetetrahydrofolate  (cytosol)
   Genes: WP_018410274.1

6. Glycine C-acetyltransferase, EC 2.3.1.37
   Acetyl-CoA + Glycine ⇌ L-2-Amino-3-oxobutanoate + Coenzyme A  (cytosol)

7. L-serine deaminase, EC 4.3.1.19
   L-Serine → Ammonium + Pyruvate  (cytosol)
   Genes: WP_018412054.1